Urea cycle in Nothoprocta ornata

Class: Nitrogen metabolism. Proteins placed by automatic annotation (unreviewed entries).

Sub-pathway: (N(omega)-L-arginino)succinate from L-aspartate and L-citrulline
Step 1 of 1: argininosuccinate synthase (EC 6.3.4.5). Genes: Ass1 (NOTORN_R07542, A0A7K7AKU4)
  L-citrulline + L-aspartate + ATP = 2-(N(omega)-L-arginino)succinate + AMP + diphosphate + H(+) [RHEA:10932]
